MapMan bin: Enzyme classification > EC_1 oxidoreductases > EC_1.14 oxidoreductase acting on paired donor with incorporation or reduction of molecular oxygen
Species: Brassica rapa
Database: MapMan bin assignment (PLAZA 5.0)
Identifier: 50.1.13
Parent bin: Enzyme classification > EC_1 oxidoreductases

Genes assigned to this bin (303):
BraA01t00048Z, BraA01t00155Z, BraA01t00156Z, BraA01t00630Z, BraA01t01136Z, BraA01t01200Z, BraA01t01339Z, BraA01t01829Z, BraA01t02034Z, BraA01t02089Z, BraA01t02136Z, BraA01t02197Z, BraA01t02338Z, BraA01t02372Z, BraA01t02453Z, BraA01t02455Z, BraA01t02458Z, BraA01t02557Z, BraA01t02880Z, BraA01t03291Z, BraA01t03552Z, BraA01t03900Z, BraA01t03958Z, BraA01t03959Z, BraA01t03975Z,
BraA01t04196Z, BraA02t04835Z, BraA02t04857Z, BraA02t04898Z, BraA02t04920Z, BraA02t05122Z, BraA02t05124Z, BraA02t05218Z, BraA02t05840Z, BraA02t06125Z, BraA02t06249Z, BraA02t06252Z, BraA02t06303Z, BraA02t06459Z, BraA02t06791Z, BraA02t06959Z, BraA02t07034Z, BraA02t07359Z, BraA02t07392Z, BraA02t07563Z, BraA02t08426Z, BraA02t08447Z, BraA02t08448Z, BraA02t08449Z, BraA02t08450Z,
BraA02t08451Z, BraA02t08453Z, BraA02t08456Z, BraA02t08457Z, BraA02t08459Z, BraA02t08461Z, BraA02t08602Z, BraA02t08603Z, BraA02t08754Z, BraA02t08951Z, BraA02t08953Z, BraA02t08957Z, BraA02t08968Z, BraA02t08980Z, BraA03t09599Z, BraA03t09609Z, BraA03t10319Z, BraA03t10477Z, BraA03t10478Z, BraA03t10480Z, BraA03t10481Z, BraA03t10601Z, BraA03t10783Z, BraA03t10860Z, BraA03t10862Z,
BraA03t10993Z, BraA03t11350Z, BraA03t11725Z, BraA03t11726Z, BraA03t11938Z, BraA03t12157Z, BraA03t12158Z, BraA03t12239Z, BraA03t12242Z, BraA03t12789Z, BraA03t12792Z, BraA03t13042Z, BraA03t13043Z, BraA03t13253Z, BraA03t13310Z, BraA03t13311Z, BraA03t13539Z, BraA03t13649Z, BraA03t14000Z, BraA03t14001Z, BraA03t14110Z, BraA03t14306Z, BraA03t14307Z, BraA03t14344Z, BraA03t14430Z,
BraA03t14485Z, BraA03t14659Z, BraA03t14969Z, BraA03t15118Z, BraA03t15568Z, BraA03t15569Z, BraA03t15570Z, BraA04t15806Z, BraA04t15850Z, BraA04t15851Z, BraA04t15852Z, BraA04t15896Z, BraA04t16131Z, BraA04t16356Z, BraA04t16358Z, BraA04t16804Z, BraA04t16837Z, BraA04t16840Z, BraA04t17125Z, BraA04t17345Z, BraA04t17346Z, BraA04t17383Z, BraA04t17384Z, BraA04t17460Z, BraA04t18395Z,
BraA04t18645Z, BraA04t18664Z, BraA04t18811Z, BraA04t18850Z, BraA04t18851Z, BraA04t18852Z, BraA04t18912Z, BraA05t19089Z, BraA05t19112Z, BraA05t19308Z, BraA05t19469Z, BraA05t19523Z, BraA05t19526Z, BraA05t19528Z, BraA05t20042Z, BraA05t20542Z, BraA05t20886Z, BraA05t20916Z, BraA05t21256Z, BraA05t21760Z, BraA05t21762Z, BraA05t21763Z, BraA05t21773Z, BraA05t21778Z, BraA05t21779Z,
BraA05t21784Z, BraA05t21898Z, BraA05t21900Z, BraA05t22206Z, BraA05t22207Z, BraA05t22290Z, BraA05t22291Z, BraA05t22292Z, BraA05t22293Z, BraA05t22301Z, BraA05t22603Z, BraA06t23374Z, BraA06t23375Z, BraA06t23518Z, BraA06t23573Z, BraA06t24055Z, BraA06t24060Z, BraA06t24061Z, BraA06t24087Z, BraA06t24168Z, BraA06t24451Z, BraA06t24897Z, BraA06t25019Z, BraA06t25641Z, BraA06t25696Z,
BraA06t26250Z, BraA06t26476Z, BraA06t26513Z, BraA06t26514Z, BraA06t26515Z, BraA06t26955Z, BraA06t27025Z, BraA06t27035Z, BraA06t27036Z, BraA06t27125Z, BraA06t27126Z, BraA06t27128Z, BraA06t27130Z, BraA06t27131Z, BraA06t27132Z, BraA06t27133Z, BraA06t27134Z, BraA06t27135Z, BraA06t27578Z, BraA06t27713Z, BraA06t27714Z, BraA06t27715Z, BraA06t27716Z, BraA06t27718Z, BraA06t27719Z,
BraA07t28686Z, BraA07t28878Z, BraA07t29385Z, BraA07t29386Z, BraA07t29387Z, BraA07t29839Z, BraA07t29964Z, BraA07t29965Z, BraA07t30690Z, BraA07t31480Z, BraA07t31545Z, BraA07t31616Z, BraA07t31889Z, BraA07t32035Z, BraA08t32278Z, BraA08t32324Z, BraA08t32491Z, BraA08t32494Z, BraA08t32920Z, BraA08t33067Z, BraA08t33259Z, BraA08t33456Z, BraA08t33499Z, BraA08t33565Z, BraA08t33800Z,
BraA08t34072Z, BraA08t34073Z, BraA08t34075Z, BraA08t34223Z, BraA08t34224Z, BraA08t34228Z, BraA08t34309Z, BraA08t34310Z, BraA08t34311Z, BraA08t34908Z, BraA08t35167Z, BraA08t35168Z, BraA08t35170Z, BraA08t35171Z, BraA08t35254Z, BraA08t35597Z, BraA08t35598Z, BraA09t35941Z, BraA09t35942Z, BraA09t35943Z, BraA09t35944Z, BraA09t36013Z, BraA09t36274Z, BraA09t36836Z, BraA09t37360Z,
BraA09t37674Z, BraA09t38105Z, BraA09t38268Z, BraA09t39393Z, BraA09t39797Z, BraA09t40096Z, BraA09t40097Z, BraA09t40403Z, BraA09t40741Z, BraA09t40776Z, BraA09t40808Z, BraA09t41038Z, BraA09t41041Z, BraA09t41046Z, BraA09t41094Z, BraA09t41095Z, BraA09t41096Z, BraA09t41118Z, BraA09t41119Z, BraA09t41181Z, BraA09t41435Z, BraA09t41436Z, BraA09t41644Z, BraA09t41685Z, BraA09t41686Z,
BraA09t41690Z, BraA09t41691Z, BraA09t41693Z, BraA09t41694Z, BraA09t41713Z, BraA09t41786Z, BraA09t42023Z, BraA09t42024Z, BraA09t42235Z, BraA09t42242Z, BraA10t42347Z, BraA10t42468Z, BraA10t42469Z, BraA10t42544Z, BraA10t42545Z, BraA10t42549Z, BraA10t42723Z, BraA10t42790Z, BraA10t43230Z, BraA10t43673Z, BraA10t44033Z, BraA10t44477Z, BraA10t44749Z, BraA10t44750Z, BraA10t44805Z,
BraA10t44969Z, BraA10t45084Z, BraA10t45085Z
